Glycolate biosynthesis in Defluviicoccus vanus

Class: Organic acid metabolism. Proteins placed by automatic annotation (unreviewed entries).

Sub-pathway: glycolate from 2-phosphoglycolate
Step 1 of 1: phosphoglycolate phosphatase (EC 3.1.3.18). Genes: HQ394_03530 (A0A7H1MYS4)
  2-phosphoglycolate + H2O = glycolate + phosphate [RHEA:14369]
